MapMan bin: Phytohormone action > abscisic acid > perception and signalling > receptor activities > plasma membrane-localized receptor (GTG)
Species: Capsicum annuum
Database: MapMan bin assignment (PLAZA 5.0)
Identifier: 11.1.2.1.4
Parent bin: Phytohormone action > abscisic acid > perception and signalling > receptor activities

Genes assigned to this bin (1):
- CAN.G437.12
